Organism: Microlunatus elymi. Proteins placed by automatic annotation (unreviewed entries).

Member: apolipoprotein N-acyltransferase (EC 2.3.1.269). Genes: lnt (FOE78_13920, A0A516Q0B0)
  N-terminal S-1,2-diacyl-sn-glyceryl-L-cysteinyl-[lipoprotein] + a glycerophospholipid = N-acyl-S-1,2-diacyl-sn-glyceryl-L-cysteinyl-[lipoprotein] + a 2-acyl-sn-glycero-3-phospholipid + H(+) [RHEA:48228]

Pathway: lipoprotein biosynthesis (N-acyl transfer) (protein modification) in Microlunatus elymi.
